L-arginine biosynthesis in Pseudaestuariivita atlantica

Class: Amino-acid biosynthesis. Proteins placed by automatic annotation (unreviewed entries).

Sub-pathway: N(2)-acetyl-L-ornithine from L-glutamate
Step 1 of 4: amino-acid N-acetyltransferase (EC 2.3.1.1); glutamate N-acetyltransferase (EC 2.3.1.35). Genes: argJ (ATO11_12885, A0A0L1JNN6)
  L-glutamate + acetyl-CoA = N-acetyl-L-glutamate + CoA + H(+) [RHEA:24292]
  N(2)-acetyl-L-ornithine + L-glutamate = N-acetyl-L-glutamate + L-ornithine [RHEA:15349]
Step 2 of 4: acetylglutamate kinase (EC 2.7.2.8). Genes: argB (ATO11_18235, A0A0L1JLK8)
  N-acetyl-L-glutamate + ATP = N-acetyl-L-glutamyl 5-phosphate + ADP [RHEA:14629]
Step 3 of 4: N-acetyl-gamma-glutamyl-phosphate reductase (EC 1.2.1.38). Genes: argC (ATO11_13760, A0A0L1JML1)
  N-acetyl-L-glutamate 5-semialdehyde + phosphate + NADP(+) = N-acetyl-L-glutamyl 5-phosphate + NADPH + H(+) [RHEA:21588]
Step 4 of 4: acetylornithine transaminase (EC 2.6.1.11). Genes: argD (ATO11_00490, A0A0L1JTS7)
  N(2)-acetyl-L-ornithine + 2-oxoglutarate = N-acetyl-L-glutamate 5-semialdehyde + L-glutamate [RHEA:18049]

Sub-pathway: carbamoyl phosphate from bicarbonate
Step 1 of 1: carbamoyl-phosphate synthase (glutamine-hydrolyzing) (EC 6.3.5.5). Genes: carA (ATO11_14650, A0A0L1JN87)
  hydrogencarbonate + L-glutamine + 2 ATP + H2O = carbamoyl phosphate + L-glutamate + 2 ADP + phosphate + 2 H(+) [RHEA:18633]
  L-glutamine + H2O = L-glutamate + NH4(+) [RHEA:15889]
Step 1 of 1: carbamoyl-phosphate synthase (glutamine-hydrolyzing) (EC 6.3.5.5); carbamoyl-phosphate synthase (ammonia) (EC 6.3.4.16). Genes: carB (ATO11_10370, A0A0L1JPF2)
  hydrogencarbonate + L-glutamine + 2 ATP + H2O = carbamoyl phosphate + L-glutamate + 2 ADP + phosphate + 2 H(+) [RHEA:18633]
  hydrogencarbonate + NH4(+) + 2 ATP = carbamoyl phosphate + 2 ADP + phosphate + 2 H(+) [RHEA:18029]

Sub-pathway: L-arginine from L-ornithine and carbamoyl phosphate
Step 2 of 3: argininosuccinate synthase (EC 6.3.4.5). Genes: argG (ATO11_10880, A0A0L1JQA1)
  L-citrulline + L-aspartate + ATP = 2-(N(omega)-L-arginino)succinate + AMP + diphosphate + H(+) [RHEA:10932]
Step 3 of 3: argininosuccinate lyase (EC 4.3.2.1). Genes: argH (ATO11_09440, A0A0L1JSN8)
  2-(N(omega)-L-arginino)succinate = fumarate + L-arginine [RHEA:24020]
